Valine, leucine and isoleucine degradation - Actinomyces marmotae
KEGG pathway amam00280
Organism: Actinomyces marmotae (Prokaryotes > Bacteria > Actinomycetota > Actinomyces)
Projected from a reference pathway through KEGG orthologs, so not all of it need apply to this organism.
Class: Metabolism > Amino acid metabolism

## Reactions
  L-Leucine <=> 4-Methyl-2-oxopentanoate. L-Leucine + 2-Oxoglutarate <=> 4-Methyl-2-oxopentanoate + L-Glutamate (R01090, EC 2.6.1.42). Catalysed by branched-chain amino acid aminotransferase: HPC72_07175.
  Enzyme N6-(dihydrolipoyl)lysine => Enzyme N6-(lipoyl)lysine. Enzyme N6-(dihydrolipoyl)lysine + NAD+ <=> Enzyme N6-(lipoyl)lysine + NADH + H+ (R07618, EC 1.8.1.4). Catalysed by dihydrolipoyl dehydrogenase: lpdA (HPC72_05745).
  Propanoyl-CoA => (S)-Methylmalonyl-CoA. ATP + Propanoyl-CoA + HCO3- <=> ADP + Orthophosphate + (S)-Methylmalonyl-CoA (R01859, EC 6.4.1.3). Catalysed by propionyl-CoA carboxylase beta subunit: HPC72_05315; acetyl-CoA/propionyl-CoA/long-chain acyl-CoA carboxylase, biotin carboxylase, biotin carboxyl carrier protein: HPC72_05320.
  L-Valine <=> 3-Methyl-2-oxobutanoic acid. L-Valine + 2-Oxoglutarate <=> 3-Methyl-2-oxobutanoic acid + L-Glutamate (R01214, EC 2.6.1.42). Catalysed by branched-chain amino acid aminotransferase: HPC72_07175.
  2-Methyl-3-oxopropanoate => Propanoyl-CoA. 2-Methyl-3-oxopropanoate + CoA + NAD+ <=> Propanoyl-CoA + CO2 + NADH + H+ (R00922, EC 1.2.1.27). Catalysed by malonate-semialdehyde dehydrogenase (acetylating) / methylmalonate-semialdehyde dehydrogenase: HPC72_02755.
  L-Isoleucine <=> (S)-3-Methyl-2-oxopentanoic acid. L-Isoleucine + 2-Oxoglutarate <=> (S)-3-Methyl-2-oxopentanoic acid + L-Glutamate (R02199, EC 2.6.1.42). Catalysed by branched-chain amino acid aminotransferase: HPC72_07175.
  L-3-Aminoisobutanoate <=> (S)-Methylmalonate semialdehyde. L-3-Aminoisobutanoate + 2-Oxoglutarate <=> (S)-Methylmalonate semialdehyde + L-Glutamate (R04188, EC 2.6.1.22). Catalysed by 4-aminobutyrate aminotransferase / (S)-3-amino-2-methylpropionate transaminase / 5-aminovalerate transaminase: gabT (HPC72_08315).

## Compounds on the reference map, across all species
Acetyl-CoA; Thiamin diphosphate; Succinyl-CoA; Propanoyl-CoA; L-Leucine; 3-Methyl-2-oxobutanoic acid; Acetoacetate; L-Valine; 4-Methyl-2-oxopentanoate; Acetoacetyl-CoA; 2-Methyl-3-oxopropanoate; (S)-3-Hydroxy-3-methylglutaryl-CoA; L-Isoleucine; 2-Methylpropanoyl-CoA; (S)-3-Methyl-2-oxopentanoic acid; (S)-Methylmalonyl-CoA; (R)-3-Amino-2-methylpropanoate; (R)-Methylmalonyl-CoA; Methylmalonate; 3-Methylbutanoyl-CoA; 3-Methylcrotonyl-CoA; 3-Methylglutaconyl-CoA; L-3-Aminoisobutanoate; 2-Methylacetoacetyl-CoA; 2-Methylbut-2-enoyl-CoA; 2-Methylprop-2-enoyl-CoA; (2S,3S)-3-Hydroxy-2-methylbutanoyl-CoA; Branched chain fatty acid; 3-Hydroxyisovaleryl-CoA; (S)-3-Hydroxyisobutyryl-CoA; (S)-3-Hydroxyisobutyrate; (S)-Methylmalonate semialdehyde; Enzyme N6-(lipoyl)lysine; Enzyme N6-(dihydrolipoyl)lysine; 3-Methyl-1-hydroxybutyl-ThPP; [Dihydrolipoyllysine-residue (2-methylpropanoyl)transferase] S-(3-methylbutanoyl)dihydrolipoyllysine; 2-Methyl-1-hydroxypropyl-ThPP; [Dihydrolipoyllysine-residue (2-methylpropanoyl)transferase] S-(2-methylpropanoyl)dihydrolipoyllysine; 2-Methyl-1-hydroxybutyl-ThPP; [Dihydrolipoyllysine-residue (2-methylpropanoyl)transferase] S-(2-methylbutanoyl)dihydrolipoyllysine; (S)-2-Methylbutanoyl-CoA; 3-Hydroxyisovalerate

## Related pathways
  Citrate cycle (TCA cycle); Pyrimidine metabolism; Valine, leucine and isoleucine biosynthesis; Propanoate metabolism; Terpenoid backbone biosynthesis
